A KEGG organism pathway
Organism: Chlorocebus sabaeus (green monkey) (Eukaryotes > Animals > Mammals > Primates)
The steps and any description are KEGG's general ones. This genome's genes are matched to them by orthology.

## Reaction sequence 1
Step 1: trans,trans-Farnesyl diphosphate => Presqualene diphosphate. 2 trans,trans-Farnesyl diphosphate <=> Diphosphate + Presqualene diphosphate (R00702, EC 2.5.1.21). Catalysed by farnesyl-diphosphate farnesyltransferase: FDFT1 (103215320).
Step 2: Presqualene diphosphate => Squalene. Presqualene diphosphate + NADPH + H+ <=> Diphosphate + Squalene + NADP+ (R02872, EC 2.5.1.21). Catalysed by farnesyl-diphosphate farnesyltransferase: FDFT1.
Step 3: Squalene => (S)-2,3-Epoxysqualene. Squalene + Oxygen + [Reduced NADPH---hemoprotein reductase] <=> (S)-2,3-Epoxysqualene + [Oxidized NADPH---hemoprotein reductase] + H2O (R02874, EC 1.14.14.17). Catalysed by squalene monooxygenase: SQLE (103237411).
Step 4: (S)-2,3-Epoxysqualene <=> Lanosterol (R03199, EC 5.4.99.7). Catalysed by lanosterol synthase: LSS (103220328).
Step 5: Lanosterol => 4,4-Dimethyl-5alpha-cholesta-8,14,24-trien-3beta-ol. Lanosterol + 3 [Reduced NADPH---hemoprotein reductase] + 3 Oxygen <=> 4,4-Dimethyl-5alpha-cholesta-8,14,24-trien-3beta-ol + Formate + 3 [Oxidized NADPH---hemoprotein reductase] + 4 H2O (R05640, EC 1.14.14.154). Catalysed by sterol 14alpha-demethylase: CYP51A1 (103226567).
Step 6: 4,4-Dimethyl-5alpha-cholesta-8,14,24-trien-3beta-ol => 14-Demethyllanosterol. 14-Demethyllanosterol + NADP+ <=> 4,4-Dimethyl-5alpha-cholesta-8,14,24-trien-3beta-ol + NADPH + H+ (R05639, EC 1.3.1.70). Catalysed by Delta14-sterol reductase: TM7SF2 (103231049); Delta14-sterol reductase (lamin-B receptor): LBR (103231006).
Step 7: 14-Demethyllanosterol => 4alpha-Methylzymosterol-4-carboxylate. 14-Demethyllanosterol + 6 Ferrocytochrome b5 + 3 Oxygen + 6 H+ <=> 4alpha-Methylzymosterol-4-carboxylate + 6 Ferricytochrome b5 + 4 H2O (R07509, EC 1.14.18.9). Catalysed by methylsterol monooxygenase: MSMO1 (103236486).
Step 8: 4alpha-Methylzymosterol-4-carboxylate => 3-Keto-4-methylzymosterol. 4alpha-Methylzymosterol-4-carboxylate + NADP+ <=> 3-Keto-4-methylzymosterol + NADPH + H+ + CO2 (R07494, EC 1.1.1.170). Catalysed by sterol-4alpha-carboxylate 3-dehydrogenase (decarboxylating): NSDHL (103232767).
Step 9: 3-Keto-4-methylzymosterol => 4alpha-Methylzymosterol. 3-Keto-4-methylzymosterol + NADPH + H+ <=> 4alpha-Methylzymosterol + NADP+ (R07495, EC 1.1.1.270). Catalysed by 17beta-estradiol 17-dehydrogenase / 3beta-hydroxysteroid 3-dehydrogenase: HSD17B7 (103223654).
Step 10: 4alpha-Methylzymosterol => 4alpha-Carboxy-5alpha-cholesta-8,24-dien-3beta-ol. 4alpha-Methylzymosterol + 6 Ferrocytochrome b5 + 3 Oxygen + 6 H+ <=> 4alpha-Carboxy-5alpha-cholesta-8,24-dien-3beta-ol + 6 Ferricytochrome b5 + 4 H2O (R12403, EC 1.14.18.9). Catalysed by methylsterol monooxygenase: MSMO1.
Step 11: 4alpha-Carboxy-5alpha-cholesta-8,24-dien-3beta-ol => Zymosterone. 4alpha-Carboxy-5alpha-cholesta-8,24-dien-3beta-ol + NADP+ <=> Zymosterone + NADPH + H+ + CO2 (R12404, EC 1.1.1.170). Catalysed by sterol-4alpha-carboxylate 3-dehydrogenase (decarboxylating): NSDHL.
Step 12: Zymosterone => Zymosterol. Zymosterone + NADPH + H+ <=> Zymosterol + NADP+ (R12405, EC 1.1.1.270). Catalysed by 17beta-estradiol 17-dehydrogenase / 3beta-hydroxysteroid 3-dehydrogenase: HSD17B7.
Step 13: Zymosterol <=> 5alpha-Cholest-8-en-3beta-ol. Zymosterol + NADPH + H+ <=> 5alpha-Cholest-8-en-3beta-ol + NADP+ (R07498, EC 1.3.1.72). Catalysed by Delta24-sterol reductase: DHCR24 (103224760).
Step 14: 5alpha-Cholest-8-en-3beta-ol => Lathosterol. Lathosterol <=> 5alpha-Cholest-8-en-3beta-ol (R03353, EC 5.3.3.5). Catalysed by cholestenol Delta-isomerase: EBP (103231927).
Step 15: Lathosterol => 7-Dehydrocholesterol. Lathosterol + 2 Ferrocytochrome b5 + Oxygen + 2 H+ <=> 7-Dehydrocholesterol + 2 Ferricytochrome b5 + 2 H2O (R07215, EC 1.14.19.20). Catalysed by Delta7-sterol 5-desaturase: SC5D (103248668).
Step 16: 7-Dehydrocholesterol => Cholesterol. Cholesterol + NAD+ <=> 7-Dehydrocholesterol + NADH + H+ (R01451, EC 1.3.1.21). Catalysed by 7-dehydrocholesterol reductase: DHCR7 (103243806). Alternatively: Cholesterol + NADP+ <=> 7-Dehydrocholesterol + NADPH + H+ (R01456, EC 1.3.1.21). Catalysed by 7-dehydrocholesterol reductase: DHCR7.

## Reaction sequence 2
Step 1: 7-Dehydrocholesterol => Vitamin D3. 7-Dehydrocholesterol + hn <=> Vitamin D3 (R03311). Non-enzymatic.
Step 2: Vitamin D3 => Calcidiol. Calcidiol + [Oxidized NADPH---hemoprotein reductase] + H2O <=> Vitamin D3 + [Reduced NADPH---hemoprotein reductase] + Oxygen (R03611, EC 1.14.14.24). Catalysed by vitamin D 25-hydroxylase: CYP2R1 (103239784).
Step 3: Calcidiol => Calcitriol. Calcidiol + 2 Reduced adrenal ferredoxin + 2 H+ + Oxygen <=> Calcitriol + Oxidized adrenal ferredoxin + H2O (R03610, EC 1.14.15.18). Catalysed by calcidiol 1-monooxygenase (25-hydroxyvitamin D3 1alpha-hydroxylase): CYP27B1 (103238591).

## Further reactions
* Obtusifoliol => 4alpha-Methyl-5alpha-ergosta-8,14,24(28)-trien-3beta-ol. Obtusifoliol + 3 [Reduced NADPH---hemoprotein reductase] + 3 Oxygen <=> 4alpha-Methyl-5alpha-ergosta-8,14,24(28)-trien-3beta-ol + Formate + 3 [Oxidized NADPH---hemoprotein reductase] + 4 H2O (R05731, EC 1.14.14.154). Catalysed by sterol 14alpha-demethylase: CYP51A1.
* 4alpha-Methyl-5alpha-ergosta-8,14,24(28)-trien-3beta-ol => 4alpha-Methylfecosterol. 4alpha-Methyl-5alpha-ergosta-8,14,24(28)-trien-3beta-ol + NADPH + H+ <=> 4alpha-Methylfecosterol + NADP+ (R07483, EC 1.3.1.70). Catalysed by Delta14-sterol reductase: TM7SF2.
* 4alpha-Methylfecosterol <=> 24-Methylenelophenol (R07484, EC 5.3.3.5). Catalysed by cholestenol Delta-isomerase: EBP.
* Delta7-Avenasterol => 5-Dehydroavenasterol. Delta7-Avenasterol + 2 Ferrocytochrome b5 + Oxygen + 2 H+ <=> 5-Dehydroavenasterol + 2 Ferricytochrome b5 + 2 H2O (R07486, EC 1.14.19.20). Catalysed by Delta7-sterol 5-desaturase: SC5D.
* 5-Dehydroavenasterol <=> Isofucosterol (R07487, EC 1.3.1.21). Catalysed by 7-dehydrocholesterol reductase: DHCR7.
* Isofucosterol => beta-Sitosterol. Isofucosterol + NADPH + H+ <=> beta-Sitosterol + NADP+ (R07488, EC 1.3.1.-). Catalysed by Delta24-sterol reductase: DHCR24.
* Episterol => 5-Dehydroepisterol. Episterol + 2 Ferrocytochrome b5 + Oxygen + 2 H+ <=> 5-Dehydroepisterol + 2 Ferricytochrome b5 + 2 H2O (R07491, EC 1.14.19.20). Catalysed by Delta7-sterol 5-desaturase: SC5D.
* 5-Dehydroepisterol <=> 24-Methylenecholesterol (R07492, EC 1.3.1.21). Catalysed by 7-dehydrocholesterol reductase: DHCR7.
* 24-Methylenecholesterol => Campesterol. 24-Methylenecholesterol + NADPH + H+ <=> Campesterol + NADP+ (R07493, EC 1.3.1.-). Catalysed by Delta24-sterol reductase: DHCR24.
* Episterol => 5,7,24(28)-Ergostatrienol. Episterol + 2 Ferrocytochrome b5 + Oxygen + 2 H+ <=> 5,7,24(28)-Ergostatrienol + 2 Ferricytochrome b5 + 2 H2O (R07505). Catalysed by Delta7-sterol 5-desaturase: SC5D.
* 24-Methylenecholesterol => 24-epi-Campesterol. 24-Methylenecholesterol + NADPH + H+ <=> 24-epi-Campesterol + NADP+ (R11096, EC 1.3.1.-). Catalysed by Delta24-sterol reductase: DHCR24.
* Lanosterol <=> 24,25-Dihydrolanosterol. Lanosterol + NADPH + H+ <=> 24,25-Dihydrolanosterol + NADP+ (R03689, EC 1.3.1.72). Catalysed by Delta24-sterol reductase: DHCR24.
* Lanosterol => 4,4-Dimethyl-5alpha-cholesta-8,14,24-trien-3beta-ol. Lanosterol + 6 Reduced ferredoxin + 6 H+ + 3 Oxygen <=> 4,4-Dimethyl-5alpha-cholesta-8,14,24-trien-3beta-ol + Formate + 6 Oxidized ferredoxin + 4 H2O (R12323, EC 1.14.15.36). Catalysed by sterol 14alpha-demethylase: CYP51A1.
* 14-Demethyllanosterol <=> 4,4-Dimethyl-5alpha-cholesta-8-en-3beta-ol. 14-Demethyllanosterol + NADPH + H+ <=> 4,4-Dimethyl-5alpha-cholesta-8-en-3beta-ol + NADP+ (R07499, EC 1.3.1.72). Catalysed by Delta24-sterol reductase: DHCR24.
* Zymosterol <=> 5alpha-Cholesta-7,24-dien-3beta-ol (R04804, EC 5.3.3.5). Catalysed by cholestenol Delta-isomerase: EBP.
* 7-Dehydrodesmosterol <=> 7-Dehydrocholesterol. 7-Dehydrodesmosterol + NADPH + H+ <=> 7-Dehydrocholesterol + NADP+ (R07507, EC 1.3.1.72). Catalysed by Delta24-sterol reductase: DHCR24.
* Lathosterol <=> 5alpha-Cholesta-7,24-dien-3beta-ol. Lathosterol + NADP+ <=> 5alpha-Cholesta-7,24-dien-3beta-ol + NADPH + H+ (R05703, EC 1.3.1.72). Catalysed by Delta24-sterol reductase: DHCR24.
* Cholesterol <=> Desmosterol. Cholesterol + NADP+ <=> Desmosterol + H+ + NADPH (R01457, EC 1.3.1.72). Catalysed by Delta24-sterol reductase: DHCR24.
* Cholesterol <=> Cholesterol ester. Acyl-CoA + Cholesterol <=> CoA + Cholesterol ester (R01461, EC 2.3.1.26). Catalysed by sterol O-acyltransferase: SOAT1 (103230515), SOAT2 (103238380).
* Cholesterol ester => Cholesterol. Cholesterol ester + H2O <=> Cholesterol + Fatty acid (R01462, EC 3.1.1.13). Catalysed by lysosomal acid lipase/cholesteryl ester hydrolase: LIPA (103216227); bile salt-stimulated lipase: CEL (103239707).
* Calcidiol => Secalciferol. Calcidiol + 2 Reduced adrenal ferredoxin + 2 H+ + Oxygen <=> Secalciferol + 2 Oxidized adrenal ferredoxin + H2O (R09516, EC 1.14.15.16). Catalysed by vitamin D3 24-hydroxylase: CYP24A1 (103243965).
* Calcitriol => Calcitetrol. Calcitriol + 2 Reduced adrenal ferredoxin + 2 H+ + Oxygen <=> Calcitetrol + 2 Oxidized adrenal ferredoxin + H2O (R09515, EC 1.14.15.16). Catalysed by vitamin D3 24-hydroxylase: CYP24A1.

## Other genes on the map
* 25-hydroxylase: [EC:1.14.14.24]

## Compounds on the reference map, across all species
Cholesterol; trans,trans-Farnesyl diphosphate; Squalene; (S)-2,3-Epoxysqualene; 7-Dehydrocholesterol; Lathosterol; Calcidiol; Calcitriol; Ergosterol; Lanosterol; beta-Sitosterol; Campesterol; Desmosterol; Cycloartenol; Obtusifoliol; Cycloeucalenol; Cholesterol ester; Presqualene diphosphate; 5alpha-Cholest-8-en-3beta-ol; Fecosterol; 4alpha-Methylzymosterol; 7-Dehydrodesmosterol; 14-Demethyllanosterol; 24,25-Dihydrolanosterol; Zymosterol; 5alpha-Cholesta-7,24-dien-3beta-ol; Ergosta-5,7,22,24(28)-tetraen-3beta-ol; Vitamin D2; Stigmasterol; Vitamin D3; Secalciferol; Brassicasterol; Isofucosterol; 24-Methylidenecycloartanol; 4,4-Dimethyl-5alpha-cholesta-8,14,24-trien-3beta-ol; 4alpha-Methyl-5alpha-ergosta-8,14,24(28)-trien-3beta-ol; 24-Methylenelophenol; 24-Ethylidenelophenol; 4alpha-Methylfecosterol; Episterol; 5-Dehydroepisterol; 24-Methylenecholesterol; Delta7-Avenasterol; 5-Dehydroavenasterol; 4alpha-Methylzymosterol-4-carboxylate; 3-Keto-4-methylzymosterol; 4,4-Dimethyl-5alpha-cholesta-8-en-3beta-ol; Calcitetrol; 24-epi-Campesterol; 4alpha-Carboxy-5alpha-cholesta-8,24-dien-3beta-ol; 3beta-Hydroxy-4beta,14alpha-dimethyl-9beta,19-cyclo-5alpha-ergost-24(24(1))-en-4alpha-carboxylate; 3beta-Hydroxyergosta-7,24(24(1))-dien-4alpha-carboxylate; 4alpha-Carboxy-stigmasta-7,24(24(1))-dien-3beta-ol; Cycloeucalenone; Episterone; Avenastenone; Zymosterone

The pathway described above: Steroid biosynthesis - Chlorocebus sabaeus (green monkey)
KEGG pathway csab00100
Class: Metabolism > Lipid metabolism

## Modules complete in this genome
* Cholecalciferol biosynthesis (M00103)
* Cholesterol biosynthesis, FPP => cholesterol (M00101)

## Related pathways
* Primary bile acid biosynthesis; Steroid hormone biosynthesis; Terpenoid backbone biosynthesis
